Organism: Thermococcus barophilus MP. Proteins placed by automatic annotation (unreviewed entries).

Member: archaetidylinositol phosphate synthase (EC 2.7.8.39). Genes: TERMP_01226 (F0LGZ4)
  CDP-2,3-bis-O-(phytanyl)-sn-glycerol + 1D-myo-inositol 3-phosphate = saturated 1-archaetidyl-1D-myo-inositol 3-phosphate + CMP + H(+) [RHEA:36823]

Pathway: phospholipid metabolism (lipid metabolism) in Thermococcus barophilus MP.
